Organism: Chara braunii
Source: MapMan bin assignment (PLAZA 5.0)

Genes assigned to this bin (1):
- CBR_g16067

MapMan bin: Phytohormone action > signalling peptides > CRP (cysteine-rich-peptide) category > RALF/RALFL-peptide activity > receptor CrRLK1L chaperone (LLG)
Identifier: 11.10.2.4.3
Parent bin: Phytohormone action > signalling peptides > CRP (cysteine-rich-peptide) category > RALF/RALFL-peptide activity
